Pathway: Linoleic acid metabolism - Gymnogyps californianus (California condor)
KEGG pathway gcl00591
Organism: Gymnogyps californianus (California condor) (Eukaryotes > Animals > Birds > Accipitriformes)
Genes are placed on KEGG's reference pathway by orthology. The organism may not use every step.
Class: Metabolism > Lipid metabolism

Reactions
  Phosphatidylcholine => Linoleate. Phosphatidylcholine + H2O <=> 1-Acyl-sn-glycero-3-phosphocholine + Linoleate (R07064, EC 3.1.1.4). Catalysed by secretory phospholipase A2: PLA2G12A (127015610), PLA2G12B (127017700), PLA2G10 (127022216), PLA2G1B (127022988), PROCA1 (127024596), 127024834, 127024878, 127024886, PLA2G3 (127028522), 127029319; phospholipase B1, membrane-associated: PLB1 (127014628); cytosolic phospholipase A2: 127016363, 127016364, 127016365, 127016377, 127016518, PLA2G4F (127016789), 127017412, PLA2G4A (127019327); calcium-independent phospholipase A2: PLA2G6 (127029711).
  Linoleate => 9(10)-EpOME. Linoleate + Oxygen + NADPH + H+ <=> 9(10)-EpOME + NADP+ + H2O (R07055, EC 1.14.14.1). Catalysed by cytochrome P450 family 2 subfamily C: 127017485, 127023938; cytochrome P450 family 2 subfamily J: 127018852, 127019141; cytochrome P450 family 3 subfamily A: 127022237, 127022391.
  Linoleate => 12(13)-EpOME. Linoleate + Oxygen + NADPH + H+ <=> 12(13)-EpOME + NADP+ + H2O (R07056, EC 1.14.14.1). Catalysed by cytochrome P450 family 2 subfamily C: 127017485, 127023938; cytochrome P450 family 2 subfamily J: 127018852, 127019141; cytochrome P450 family 3 subfamily A: 127022237, 127022391.
